Pathway: Biosynthesis of various plant secondary metabolites - Histoplasma mississippiense
KEGG pathway aje00999
Organism: Histoplasma mississippiense (Eukaryotes > Fungi > Ascomycetes > Eurotiomycetes)
The steps and any description are KEGG's general ones. This genome's genes are matched to them by orthology.
Class: Metabolism > Biosynthesis of other secondary metabolites

## Reactions
* L-Methionine => S-Adenosyl-L-methionine. Orthophosphate + Diphosphate + S-Adenosyl-L-methionine <=> ATP + L-Methionine + H2O (R00177, EC 2.5.1.6). Catalysed by S-adenosylmethionine synthetase: HCAG_00397, HCAG_03428.
* cis-beta-D-Glucosyl-2-hydroxycinnamate => cis-2-Hydroxycinnamate. cis-beta-D-Glucosyl-2-hydroxycinnamate + H2O <=> cis-2-Hydroxycinnamate + D-Glucose (R04998, EC 3.2.1.21). Catalysed by beta-glucosidase: HCAG_00193, HCAG_05085, HCAG_05769.
* 3-Dehydroshikimate => 3,5-Dehydroshikimate. 3-Dehydroshikimate + NADP+ <=> 3,5-Dehydroshikimate + NADPH + H+ (R12885, EC 1.1.1.25). Catalysed by pentafunctional AROM polypeptide: HCAG_06699.
